Biotin metabolism in Candidatus Kinetoplastibacterium blastocrithidii (ex Strigomonas culicis)
Subsystem of Path2Models BMID000000142631, a genome-scale metabolic model of Candidatus Kinetoplastibacterium blastocrithidii (ex Strigomonas culicis). It holds 11 reactions and 6 genes.
The model assigns no subsystems; reactions are grouped by the KEGG pathway of their KEGG reaction, so a group may be only a fragment of its pathway. Arrows are two-way because the pipeline did not curate directions.

1. Biotinyl-5'-AMP:apo-[carboxylase] ligase (AMP-forming), EC 6.3.4.10, 6.3.4.11, 6.3.4.15, 6.3.4.9
   H(+) + AMP + Holo-[carboxylase] <=> biotinyl-5'-AMP + Apo-[carboxylase]  (intracellular)
   Genes: CKBE_00107

2. biotin:CoA ligase (AMP-forming), EC 6.2.1.11, 6.3.4.10, 6.3.4.11, 6.3.4.15, 6.3.4.9
   H(+) + ATP + biotin <=> diphosphate(3-) + biotinyl-5'-AMP  (intracellular)
   Genes: CKBE_00107

3. 3-hydroxyglutaryl-[acp]-methyl-ester:NADP+ oxidoreductase, EC 1.1.1.100
   H(+) + NADPH + 3-Ketoglutaryl-[acp] methyl ester <=> NADP(+) + 3-Hydroxyglutaryl-[acp] methyl ester  (intracellular)
   Genes: CKBE_00577

4. 3-hydroxyglutaryl-[acp]-methyl-ester hydro-lyase, EC 4.2.1.59
   H2O + Enoylglutaryl-[acp] methyl ester <=> 3-Hydroxyglutaryl-[acp] methyl ester  (intracellular)
   Genes: CKBE_00450

5. glutaryl-[acp]-methyl-ester:NADP+ oxidoreductase, EC 1.3.1.10
   H(+) + NADPH + Enoylglutaryl-[acp] methyl ester <=> NADP(+) + Glutaryl-[acp] methyl ester  (intracellular)
   Genes: CKBE_00016

6. glutaryl-[acp]-methyl-ester:malonyl-[acyl-carrier protein] C-acyltransferase (decarboxylating), EC 2.3.1.179, 2.3.1.41
   CO(2) + holo-[acyl-carrier protein] + 3-Ketopimeloyl-[acp] methyl ester <=> carboxyacetyl-[acyl-carrier protein] + Glutaryl-[acp] methyl ester  (intracellular)
   Genes: CKBE_00575

7. S-adenosyl-L-methionine:malonyl-CoA O-methyltransferase, EC 2.1.1.197
   H(+) + S-adenosyl-L-homocysteine + Malonyl-[acp] methyl ester <=> S-adenosyl-L-methionine + carboxyacetyl-[acyl-carrier protein]  (intracellular)
   Genes: CKBE_00056

8. malonyl-[acyl-carrier protein]-methyl-ester:malonyl-[acyl-carrier protein] C-acyltransferase, EC 2.3.1.179, 2.3.1.41
   CO(2) + holo-[acyl-carrier protein] + 3-Ketoglutaryl-[acp] methyl ester <=> carboxyacetyl-[acyl-carrier protein] + Malonyl-[acp] methyl ester  (intracellular)
   Genes: CKBE_00575

9. 3-hydroxypimeloyl-[acp]-methyl-ester:NADP+ oxidoreductase, EC 1.1.1.100
   H(+) + NADPH + 3-Ketopimeloyl-[acp] methyl ester <=> NADP(+) + 3-Hydroxypimeloyl-[acp] methyl ester  (intracellular)
   Genes: CKBE_00577

10. 3-hydroxypimeloyl-[acp]-methyl-ester hydro-lyase, EC 4.2.1.59
   H2O + Enoylpimeloyl-[acp] methyl ester <=> 3-Hydroxypimeloyl-[acp] methyl ester  (intracellular)
   Genes: CKBE_00450

11. pimelyl-[acyl-carrier protein]-methyl-ester:NADP+ oxidoreductase, EC 1.3.1.10
   H(+) + NADPH + Enoylpimeloyl-[acp] methyl ester <=> Pimelyl-[acyl-carrier protein] methyl ester + NADP(+)  (intracellular)
   Genes: CKBE_00016

Genes: CKBE_00107, CKBE_00056, CKBE_00577, CKBE_00450, CKBE_00016, CKBE_00575